Organism: Rattus norvegicus (translated from human by orthology)

Regulation collected from pathway and interaction resources:
Binding partners, no direction known: Srebf2 [SPIKE; PMID 20936779]

Target: Ablim2
Identifier: A0A0G2JTB5